A KEGG organism pathway
Organism: Coraliomargarita akajimensis (Prokaryotes > Bacteria > Verrucomicrobiota > Coraliomargarita)
The steps and any description are KEGG's general ones. This genome's genes are matched to them by orthology.

Genes:
Caka_1517: RNA polymerase, sigma 70 subunit, RpoD subfamily [K03086]
Caka_2018: RNA polymerase, sigma 70 subunit, RpoD subfamily [K03086]
Caka_1198: RNA polymerase, sigma 54 subunit, RpoN [K03092]

Name of this pathway: Flagellar assembly - Coraliomargarita akajimensis
KEGG pathway caa02040
Class: Cellular Processes > Cell motility
